Organism: Lachnospira pectinoschiza. Proteins placed by automatic annotation (unreviewed entries).

Member: fructose-bisphosphatase (EC 3.1.3.11). Genes: fbp (SAMN05216544_0188, A0A1G9T2E2)
  beta-D-fructose 1,6-bisphosphate + H2O = beta-D-fructose 6-phosphate + phosphate [RHEA:11064]
Member: glucose-6-phosphate isomerase (EC 5.3.1.9). Genes: pgi (SAMN05216544_0218, A0A1G9T559)
  alpha-D-glucose 6-phosphate = beta-D-fructose 6-phosphate [RHEA:11816]
Member: triose-phosphate isomerase (EC 5.3.1.1). Genes: tpiA (SAMN05216544_1123, A0A1G9VY24)
  D-glyceraldehyde 3-phosphate = dihydroxyacetone phosphate [RHEA:18585]
Member: phosphoenolpyruvate carboxykinase (ATP) (EC 4.1.1.49). Genes: pckA (SAMN05216544_1977, A0A1G9Z0S5)
  oxaloacetate + ATP = phosphoenolpyruvate + ADP + CO2 [RHEA:18617]
Member: L-serine ammonia-lyase (EC 4.3.1.17). Genes: SAMN05216544_0424 (A0A1G9TNJ0)
  L-serine = pyruvate + NH4(+) [RHEA:19169]

Pathway: gluconeogenesis (carbohydrate biosynthesis) in Lachnospira pectinoschiza.
